Organism: Alkaliphilus pronyensis. Proteins placed by automatic annotation (unreviewed entries).

Member: acyl phosphate:glycerol-3-phosphate acyltransferase (EC 2.3.1.275). Genes: plsY (F8154_12910, A0A6I0F5R1), plsY (F8154_01300, A0A6I0FH44)
  an acyl phosphate + sn-glycerol 3-phosphate = a 1-acyl-sn-glycero-3-phosphate + phosphate [RHEA:34075]
Member: phosphate acyltransferase (EC 2.3.1.274). Genes: plsX (F8154_07130, A0A6I0F9F4)
  a fatty acyl-[ACP] + phosphate = an acyl phosphate + holo-[ACP] [RHEA:42292]

Pathway: phospholipid metabolism (lipid metabolism) in Alkaliphilus pronyensis.
